Glycine and Serine Metabolism in Actinomadura hibisca NBRC 15177
Subsystem of EMBL GEMs Actinomadura hibisca NBRC 15177, a genome-scale metabolic model of Actinomadura hibisca NBRC 15177. It holds 9 reactions and 13 genes.
The model file names no subsystems; reactions are grouped by the subsystem or pathway that their identifiers have in BiGG, VMH, KEGG or MetaCyc, so a group may be only a fragment of its pathway.

reaction | equation | compartment | EC | gene rule | PMID
D-serine dehydrogenase | NADP+ + D-Serine <-> 2-Aminomalonate semialdehyde + H+ + NADPH | cytosol | - | WP_083982939.1 | -
L-serine dehydrogenase | NADP+ + L-Serine <-> 2-Aminomalonate semialdehyde + H+ + NADPH | cytosol | 1.1.1.276 | WP_067475914.1 or WP_083982939.1 | -
Glycerate kinase | ATP + (R)-Glycerate -> D-Glycerate 2-phosphate + ADP + H+ | cytosol | 2.7.1.31 | WP_067491353.1 | -
Phosphoglycerate dehydrogenase | 3-Phospho-D-glycerate + NAD+ -> 3-Phosphohydroxypyruvate + H+ + NADH | cytosol | 1.1.1.95 | WP_067481757.1 | -
Phosphoserine transaminase | 3-Phosphohydroxypyruvate + L-Glutamate -> 2-Oxoglutarate + O-Phospho-L-serine | cytosol | 2.6.1.52 | WP_067491579.1 | -
Phosphoserine phosphatase (L-serine) | H2O + O-Phospho-L-serine -> Phosphate + L-Serine | cytosol | 3.1.3.3 | WP_067480992.1 or WP_067483874.1 | -
Glycine hydroxymethyltransferase, reversible | L-Serine + 5,6,7,8-Tetrahydrofolate <-> Glycine + H2O + 5,10-Methylenetetrahydrofolate | cytosol | 2.1.2.1 | WP_067485818.1 or WP_067488170.1 | -
Glycine C-acetyltransferase | Acetyl-CoA + Glycine <-> L-2-Amino-3-oxobutanoate + CoA | cytosol | 2.3.1.37 | - | -
L-serine deaminase | L-Serine -> Ammonium + Pyruvate | cytosol | 4.3.1.19 | WP_067476754.1 or WP_067479319.1 or WP_067488103.1 or WP_067490865.1 | -

Genes: WP_083982939.1, WP_067485818.1, WP_067488170.1, WP_067491353.1, WP_067475914.1, WP_067481757.1, WP_067491579.1, WP_067480992.1, WP_067483874.1, WP_067476754.1, WP_067479319.1, WP_067488103.1, WP_067490865.1